A KEGG organism pathway
Organism: Sphingopyxis fribergensis (Prokaryotes > Bacteria > Alphaproteobacteria > Sphingopyxis)
Projected from a reference pathway through KEGG orthologs, so not all of it need apply to this organism.

[Genes]
- SKP52_07570: aspartate racemase [K01779; EC 5.1.1.13]

The pathway described above: Nonribosomal peptide structures - Sphingopyxis fribergensis
KEGG pathway sphk01054
Class: Metabolism > Metabolism of terpenoids and polyketides
